One subsystem of AGORA2 Paeniclostridium sordellii W2975, a genome-scale metabolic model of Paeniclostridium sordellii W2975, version 2.01: 6 reactions and 9 genes.
Reactions are grouped by the subsystem they have in other AGORA2 strains.

reaction | equation | compartment | EC | gene rule | PMID
ATP synthase (four protons for one ATP) | ADP [cytoplasm] + 4 H+ [extracellular] + phosphate [cytoplasm] -> ATP [cytoplasm] + H2O [cytoplasm] + 3 H+ [cytoplasm] | several | 3.6.3.14 | unknown gene and Paeniclostridium_sordellii_W2975__.RAST.CDS.3374 and Paeniclostridium_sordellii_W2975__.RAST.CDS.3375 and Paeniclostridium_sordellii_W2975__.RAST.CDS.3377 and Paeniclostridium_sordellii_W2975__.RAST.CDS.3378 and unknown gene and Paeniclostridium_sordellii_W2975__.RAST.CDS.3370 and Paeniclostridium_sordellii_W2975__.RAST.CDS.3376 and unknown gene | -
cytochrome oxidase bd (ubiquinol-8: 2 protons) | 2 H+ [cytoplasm] + 0.5 O2 [cytoplasm] + Ubiquinol-8 [cytoplasm] -> H2O [cytoplasm] + 2 H+ [extracellular] + Ubiquinone-8 [cytoplasm] | several | 1.10.3.14 | unknown genes and Paeniclostridium_sordellii_W2975__.RAST.CDS.199 and unknown genes | -
hydrogen:ferredoxin oxidoreductase | Reduced ferredoxin -> Oxidized ferredoxin + Hydrogen | cytoplasm | 1.12.7.2 | - | -
NADH dehydrogenase (menaquinone-8 & 0 protons) | H+ + Menaquinone 8 + NADH -> Menaquinol 8 + NAD+ | cytoplasm | 1.6.5.3 | Paeniclostridium_sordellii_W2975__.RAST.CDS.1557 or Paeniclostridium_sordellii_W2975__.RAST.CDS.2301 | -
NADH dehydrogenase (ubiquinone-8 ) | H+ + NADH + Ubiquinone-8 -> NAD+ + Ubiquinol-8 | cytoplasm | 1.6.5.3 | Paeniclostridium_sordellii_W2975__.RAST.CDS.2301 or Paeniclostridium_sordellii_W2975__.RAST.CDS.1557 | -
NADH dehydrogenase (demethylmenaquinone-8 & 0 protons) | 2-Demethylmenaquinone 8 + H+ + NADH -> 2-Demethylmenaquinol 8 + NAD+ | cytoplasm | 1.6.5.3 | Paeniclostridium_sordellii_W2975__.RAST.CDS.2301 or Paeniclostridium_sordellii_W2975__.RAST.CDS.1557 | -

Genes: Paeniclostridium_sordellii_W2975__.RAST.CDS.3374, Paeniclostridium_sordellii_W2975__.RAST.CDS.3375, Paeniclostridium_sordellii_W2975__.RAST.CDS.3377, Paeniclostridium_sordellii_W2975__.RAST.CDS.3378, Paeniclostridium_sordellii_W2975__.RAST.CDS.3370, Paeniclostridium_sordellii_W2975__.RAST.CDS.3376, Paeniclostridium_sordellii_W2975__.RAST.CDS.199, Paeniclostridium_sordellii_W2975__.RAST.CDS.1557, Paeniclostridium_sordellii_W2975__.RAST.CDS.2301

Subsystem: Respiration